Organism: Methanotorris igneus Kol 5. Proteins placed by automatic annotation (unreviewed entries).

Sub-pathway: carbamoyl phosphate from L-arginine
Step 2 of 2: ornithine carbamoyltransferase (EC 2.1.3.3). Genes: arcB (Metig_0536, F6BC10)
  carbamoyl phosphate + L-ornithine = L-citrulline + phosphate + H(+) [RHEA:19513]

Pathway: L-arginine degradation via ADI pathway (amino-acid degradation) in Methanotorris igneus Kol 5.
